# Supt16
Organism: Mus musculus (translated from human by orthology)
Modification: phosphorylation
Evidence: text mining, prediction, high-throughput screens or automatic expansion of pathway diagrams; not curated as such by hand; the effect may be indirect

Proteins and sites reported downstream:
1. Tp53: Ser389 [Sparser; PMID 24890041]